MapMan bin: Protein modification > targeting peptide maturation > mitochondrion > preprotein processing peptidase (ICP55)
Species: Lactuca sativa
Database: MapMan bin assignment (PLAZA 5.0)
Identifier: 18.11.2.3
Parent bin: Protein modification > targeting peptide maturation > mitochondrion

Genes assigned to this bin (2):
- Lsat_1_v5_gn_5_145881
- Lsat_1_v5_gn_5_148721
